Riboflavin/FAD biosynthesis in Acidothermaceae bacterium B102

Genome GCA_033097465.1 (Actinomycetota); 8 of 12 orthologous groups present.

- ribA, GTP cyclohydrolase II (COG0807; EC 3.5.4.25): acdb102_24170 (BEP14106.1, 216 aa), acdb102_43230 (BEP16012.1, 412 aa)
- ArfB, 2-amino-5-formylamino-6-ribosylaminopyrimidin-4-one 5'-monophosphate deformylase (COG1402; EC 3.5.1.102): acdb102_45050 (BEP16194.1, 262 aa)
- RibD1, Diaminohydroxyphosphoribosylaminopyrimidine deaminase (COG0117; EC 3.5.4.26): acdb102_43250 (BEP16014.1, 361 aa)
- RibD2, 5-amino-6-(5-phosphoribosylamino)uracil reductase (COG1985; EC 1.1.1.193): acdb102_24160 (BEP14105.1, 232 aa), acdb102_43250 (BEP16014.1, 361 aa), acdb102_45090 (BEP16198.1, 230 aa)
- RibB, 3,4-dihydroxy-2-butanone 4-phosphate synthase (COG0108; EC 4.1.99.12): acdb102_43230 (BEP16012.1, 412 aa)
- RibE, 6,7-dimethyl-8-ribityllumazine synthase (COG0054; EC 2.5.1.78): acdb102_43220 (BEP16011.1, 177 aa)
- RibC, Riboflavin synthase (COG0307; EC 2.5.1.9): acdb102_43240 (BEP16013.1, 210 aa)
- RibF1, FAD synthase (COG0196; EC 2.7.7.2): acdb102_47820 (BEP16471.1, 326 aa)
Not found in this genome: gch3 (COG2429), RibCA (COG1731), RifK (COG1339), RibL (COG0615)
